# A0A8I5YBW4
Organism: Rattus norvegicus (translated from human by orthology)
Evidence: text mining, prediction, high-throughput screens or automatic expansion of pathway diagrams; not curated as such by hand
Identifier: A0A8I5YBW4

Text-mined or predicted regulation:
- Zfp46 induces transcription of A0A8I5YBW4 [ExTRI; PMID 20515446]
- Transcription factors without a cited paper, each regulates transcription of A0A8I5YBW4: A0A8I5ZMQ8, E2f4, Egr1, Ets1, Foxa1, Gata3, Hnf4a, Tfap2c [PAZAR, DoRothEA confidence D]